EMBL GEMs Mycobacterium riyadhense DSM 45176: genome-scale metabolic model of Mycobacterium riyadhense DSM 45176
Built automatically with CarveMe from the RefSeq genome (Machado et al. 2018, PMID 30192979).

The model has 1364 reactions, 1013 metabolites and 849 genes. Metabolites by compartment: cytosol 785, extracellular space 118, periplasm 110.
The model file names no subsystems; reactions are grouped by the subsystem or pathway that their identifiers have in BiGG, VMH, KEGG or MetaCyc, so a group may be only a fragment of its pathway.

Subsystems (reactions, genes):
- Cofactor and Prosthetic Group Biosynthesis: 126, 121
- Exchange and demand reactions: 118, 0
- Cell Envelope Biosynthesis: 93, 49
- Glycerophospholipid metabolism: 88, 24
- Nucleotide Salvage Pathway: 82, 51
- Alternate Carbon Metabolism: 71, 65
- Transport: 68, 51
- Transport, Inner Membrane: 63, 13
- Transport, Outer Membrane Porin: 49, 1
- Membrane Lipid Metabolism: 42, 34
- Arginine and proline metabolism: 29, 28
- Inorganic Ion Transport and Metabolism: 28, 20
- Transport, extracellular: 23, 9
- Purine and Pyrimidine Biosynthesis: 22, 24
- Glycolysis / Gluconeogenesis: 21, 31
- Membrane Metabolism: 20, 9
- Methionine Metabolism: 20, 15
- Tyrosine, Tryptophan, and Phenylalanine Metabolism: 20, 20
- Oxidative Phosphorylation: 20, 48
- Reactions with no subsystem: 19, 14
- Citric Acid Cycle: 15, 26
- Valine, leucine, and isoleucine metabolism: 14, 15
- Threonine and Lysine Metabolism: 13, 16
- Pyruvate metabolism: 12, 12
- Folate Metabolism: 12, 11
- Histidine metabolism: 11, 12
- Fatty Acid Metabolism: 10, 9
- Cysteine Metabolism: 9, 15
- Nitrogen metabolism: 9, 11
- Transport, Outer Membrane: 9, 2
- Glycine and Serine Metabolism: 9, 11
- Pentose phosphate pathway: 9, 9
- Redox Metabolism: 8, 12
- Anaplerotic Reactions: 8, 9
- Vitamins and Cofactor Biosynthesis: 7, 4
- Alanine and Aspartate Metabolism: 6, 9
- Carbohydrates and related molecules: 6, 2
- Lysine metabolism: 6, 3
- Fatty acid activation: 6, 10
- Aromatic Compounds Degradation, B Ketoadipate pathway: 5, 7
- Lipids: 5, 5
- Murein Recycling: 5, 6
- TCA cycle: 5, 11
- Sulfur metabolism: 5, 4
- Methylglyoxal Metabolism: 5, 4
- Other Amino Acid Metabolism: 5, 3
- 4 hydroxyphenylacetate catabolism: 4, 4
- Polyprenyl Metabolism: 4, 1
- Valine, leucine and isoleucine degradation: 4, 4
- Glutamate metabolism: 4, 7
- Lipopolysaccharide Biosynthesis / Recycling: 4, 0
- Tyrosine metabolism: 3, 4
- Fatty Acid Degradation: 3, 10
- Riboflavin metabolism: 3, 4
- Putative Transporters: 3, 0
- Membrane bioenergetics: 3, 3
- Central Metabolism: 3, 4
- Murein Biosynthesis: 3, 2
- NAD Metabolism: 3, 2
- Propanoate metabolism: 2, 7
- Nucleotide Metabolism: 2, 2
- Purine synthesis: 2, 1
- Amino Acid Metabolism: 2, 3
- Glycine, serine and threonine metabolism: 2, 2
- Alternate Carbon and Nitrogen source, Amines and Polyamines Metabolism: 2, 2
- Starch and sucrose metabolism: 2, 2
- Butanoate metabolism: 2, 5
- Phosphate and sulfur: 2, 1
- Galactose metabolism: 2, 0
- Glucan Metabolism: 2, 1
- Glyoxylate and dicarboxylate metabolism: 2, 4
- Glycine, serine, alanine, and threonine metabolism: 2, 2
- Glyoxylate Metabolism: 2, 1
- Fructose and mannose metabolism: 2, 2
- Sugar Metabolism: 2, 2
- Energy Metabolism: 2, 2
- Biomass and maintenance functions: 2, 3
- Gluconeogenesis: 2, 5
- Phenylalanine metabolism: 2, 1
- Cofactor Metabolism: 2, 2
- Xylan Metabolism: 2, 1
- Benzoate degradation: 1, 3
- Urea cycle and metabolism of amino groups: 1, 1
- Aminosugars metabolism: 1, 1
- Transport of unknown mechanism: 1, 0
- Thiamine metabolism: 1, 1
- IMP Biosynthesis: 1, 3
- Ubiquinone Biosynthesis: 1, 1
- beta-Alanine metabolism: 1, 0
- Cellulose Metabolism: 1, 0
- Methanogenesis: 1, 3
- Pyrimidine metabolism: 1, 1
- Folate biosynthesis: 1, 0
- UTP/CTP de novo Synthesis: 1, 1
- Methane metabolism: 1, 2
- Photosynthesis: 1, 0
- Respiratory chain: 1, 2
- One carbon pool by folate: 1, 1
- DGLU transport: 1, 0
- Glycerolipid metabolism: 1, 2
- Terpenoid backbone biosynthesis: 1, 1
- Laminarine Metabolism: 1, 1
- Inositol phosphate metabolism: 1, 2
- 1 2 Propanediol Catabolism: 1, 1
- Inositol Metabolism: 1, 1
- Nicotinate and nicotinamide metabolism: 1, 1
- Channel-type facilitator: 1, 3
- Purine metabolism: 1, 1
- Other: 1, 0
- Nitrite metabolism: 1, 1
- Glutathione metabolism: 1, 1
- Respiration: 1, 1
- CoA Biosynthesis: 1, 1
- Vitamin B6 metabolism: 1, 1
- Pyridoxine Metabolism: 1, 1
- Nucleotides: 1, 2
- Secondary transporters: 1, 0
- Cofactor and Prosthetic Group Metabolism: 1, 3
- Tryptophan metabolism: 1, 2
- UREA CYCLE: 1, 3
- Nucleotides and nucleic acids: 1, 0

Biomass reaction Biomass reaction: 0.000215957 10-Formyltetrahydrofolate + 0.497466 L-Alanine + 0.000215957 S-Adenosyl-L-methionine + 0.286451 L-Arginine + 0.233442 L-Asparagine + 0.233442 L-Aspartate + 52.4155 ATP + 0.00504062 Calcium + 0.00504062 Chloride + 0.000557809 Coenzyme A + 9.68419e-05 Co2+ + 0.129292 CTP + 0.000686609 Cu2+ + 0.0886878 L-Cysteine + 0.0253397 DATP + 0.0261638 DCTP + 0.0261638 DGTP + 0.0253397 DTTP + 0.000215957 Flavin adenine dinucleotide oxidized + 0.00650293 Fe2+ + 0.00756142 Fe3+ + 0.254849 L-Glutamine + 0.254849 L-Glutamate + 0.59329 Glycine + 0.208303 GTP + 47.0666 H2O + 0.0917461 L-Histidine + 0.281354 L-Isoleucine + 0.189029 Potassium + 0.436303 L-Leucine + 0.332324 L-Lysine + 0.148832 L-Methionine + 0.00840103 Magnesium + 0.000215957 5,10-Methylenetetrahydrofolate + 0.000669178 Mn2+ + 9.68419e-05 Menaquinol 8 + 0.00177318 Nicotinamide adenine dinucleotide + 0.000432883 Nicotinamide adenine dinucleotide phosphate + 0.179414 L-Phenylalanine + 0.214074 L-Proline + 0.000215957 Pyridoxal 5'-phosphate + 0.000215957 Riboflavin + 0.208977 L-Serine + 0.004201 Sulfate + 0.000215957 5,6,7,8-Tetrahydrofolate + 0.000215957 Thiamine diphosphate + 0.245675 L-Threonine + 0.0550478 L-Tryptophan + 0.133541 L-Tyrosine + 0.0968419 Undecaprenyl-diphospho-N-acetylmuramoyl-(N-acetylglucosamine)-L-ala-D-glu-meso-2,6-diaminopimeloyl-D-ala-D-ala + 0.139553 UTP + 0.409798 L-Valine + 0.000330231 Zinc => 52.2462 ADP + 52.2462 H+ + 52.242 Phosphate + 0.749462 Diphosphate